L-proline degradation into L-glutamate in Lutispora thermophila DSM 19022

Class: Amino-acid degradation. Proteins placed by automatic annotation (unreviewed entries).

Sub-pathway: L-glutamate from L-proline
Step 2 of 2: L-glutamate gamma-semialdehyde dehydrogenase (EC 1.2.1.88). Genes: SAMN02745176_01468 (A0A1M6E7L9)
  L-glutamate 5-semialdehyde + NAD(+) + H2O = L-glutamate + NADH + 2 H(+) [RHEA:30235]
